Gluconeogenesis in Dyella psychrodurans

Class: Carbohydrate biosynthesis. Proteins placed by automatic annotation (unreviewed entries).

Member: phosphoenolpyruvate carboxykinase (GTP) (EC 4.1.1.32). Genes: pckG (DWU99_13045, A0A370X593)
  oxaloacetate + GTP = phosphoenolpyruvate + GDP + CO2 [RHEA:10388]
Member: pyruvate, water dikinase (EC 2.7.9.2). Genes: DWU99_04125 (A0A370XDC8)
  pyruvate + ATP + H2O = phosphoenolpyruvate + AMP + phosphate + 2 H(+) [RHEA:11364]
Member: glucose-6-phosphate isomerase (EC 5.3.1.9). Genes: pgi (DWU99_10040, A0A370X6N5)
  alpha-D-glucose 6-phosphate = beta-D-fructose 6-phosphate [RHEA:11816]
Member: triose-phosphate isomerase (EC 5.3.1.1). Genes: tpiA (DWU99_03635, A0A370XD92)
  D-glyceraldehyde 3-phosphate = dihydroxyacetone phosphate [RHEA:18585]
